# Phenylalanine metabolism - Herbaspirillum rubrisubalbicans
KEGG pathway hrb00360
Organism: Herbaspirillum rubrisubalbicans (Prokaryotes > Bacteria > Betaproteobacteria > Herbaspirillum)
Projected from a reference pathway through KEGG orthologs, so not all of it need apply to this organism.
Class: Metabolism > Amino acid metabolism

Phenylacetate degradation, phenylaxetate => acetyl-CoA/succinyl-CoA (module M00878, partly present):
Step 1: Phenylacetic acid => Phenylacetyl-CoA. ATP + Phenylacetic acid + CoA <=> AMP + Diphosphate + Phenylacetyl-CoA (R02539, EC 6.2.1.30). Catalysed by phenylacetate-CoA ligase: paaK (Hrubri_4066).
Step 2: Phenylacetyl-CoA => 2-(1,2-Epoxy-1,2-dihydrophenyl)acetyl-CoA. Phenylacetyl-CoA + Oxygen + NADPH + H+ <=> 2-(1,2-Epoxy-1,2-dihydrophenyl)acetyl-CoA + H2O + NADP+ (R09838, EC 1.14.13.149). Catalysed by ring-1,2-phenylacetyl-CoA epoxidase subunit PaaA: paaA (Hrubri_4058); ring-1,2-phenylacetyl-CoA epoxidase subunit PaaB: paaB (Hrubri_4059); ring-1,2-phenylacetyl-CoA epoxidase subunit PaaC: paaC (Hrubri_4060); ring-1,2-phenylacetyl-CoA epoxidase subunit PaaD: paaD (Hrubri_4061); ring-1,2-phenylacetyl-CoA epoxidase subunit PaaE: paaE (Hrubri_4062).
Step 3: 2-(1,2-Epoxy-1,2-dihydrophenyl)acetyl-CoA <=> 2-Oxepin-2(3H)-ylideneacetyl-CoA (R09837, EC 5.3.3.18). Catalysed by 2-(1,2-epoxy-1,2-dihydrophenyl)acetyl-CoA isomerase: paaG (Hrubri_4063).
Step 4: 2-Oxepin-2(3H)-ylideneacetyl-CoA => 3-Oxo-5,6-dehydrosuberyl-CoA semialdehyde. 2-Oxepin-2(3H)-ylideneacetyl-CoA + H2O <=> 3-Oxo-5,6-dehydrosuberyl-CoA semialdehyde (R09836, EC 3.3.2.12). Catalysed by oxepin-CoA hydrolase / 3-oxo-5,6-dehydrosuberyl-CoA semialdehyde dehydrogenase: paaN (Hrubri_4054).
Step 5: 3-Oxo-5,6-dehydrosuberyl-CoA semialdehyde => 3-Oxo-5,6-dehydrosuberyl-CoA. 3-Oxo-5,6-dehydrosuberyl-CoA semialdehyde + NADP+ + H2O <=> 3-Oxo-5,6-dehydrosuberyl-CoA + NADPH + H+ (R09820, EC 1.2.1.91). Catalysed by oxepin-CoA hydrolase / 3-oxo-5,6-dehydrosuberyl-CoA semialdehyde dehydrogenase: paaN.
Step 6: 3-Oxo-5,6-dehydrosuberyl-CoA => 5-Carboxy-2-pentenoyl-CoA. 3-Oxo-5,6-dehydrosuberyl-CoA + CoA <=> 5-Carboxy-2-pentenoyl-CoA + Acetyl-CoA (R09839, EC 2.3.1.223). Catalysed by 2-(1,2-epoxy-1,2-dihydrophenyl)acetyl-CoA isomerase: paaG.
Step 7: 5-Carboxy-2-pentenoyl-CoA => (3S)-3-Hydroxyadipyl-CoA. 5-Carboxy-2-pentenoyl-CoA + H2O <=> (3S)-3-Hydroxyadipyl-CoA (R06942, EC 4.2.1.17). Catalysed by enoyl-CoA hydratase: paaF (Hrubri_3851), Hrubri_4068.
Step 8: (3S)-3-Hydroxyadipyl-CoA => 3-Oxoadipyl-CoA. (3S)-3-Hydroxyadipyl-CoA + NAD+ <=> 3-Oxoadipyl-CoA + NADH + H+ (R06941, EC 1.1.1.157). Catalysed by 3-hydroxybutyryl-CoA dehydrogenase: paaH (Hrubri_4064).
Step 9: 3-Oxoadipyl-CoA => Succinyl-CoA. Reaction R00829. No gene is listed for this step.

Further reactions:
trans-3-Hydroxycinnamate => trans-2,3-Dihydroxycinnamate. trans-3-Hydroxycinnamate + Oxygen + NADH + H+ <=> trans-2,3-Dihydroxycinnamate + H2O + NAD+ (R06787, EC 1.14.13.127). Catalysed by 3-(3-hydroxy-phenyl)propionate hydroxylase: Hrubri_0531, Hrubri_1454.
2-Hydroxy-2,4-pentadienoate => 4-Hydroxy-2-oxopentanoate. 2-Hydroxy-2,4-pentadienoate + H2O <=> 4-Hydroxy-2-oxopentanoate (R02601, EC 4.2.1.80). Catalysed by 2-keto-4-pentenoate hydratase: Hrubri_0406.
3-(3-Hydroxyphenyl)propanoic acid => 3-(2,3-Dihydroxyphenyl)propanoate. 3-(3-Hydroxyphenyl)propanoic acid + Oxygen + NADH + H+ <=> 3-(2,3-Dihydroxyphenyl)propanoate + H2O + NAD+ (R06786, EC 1.14.13.127). Catalysed by 3-(3-hydroxy-phenyl)propionate hydroxylase: Hrubri_0531, Hrubri_1454.
Phenylacetyl-CoA => Phenylacetic acid. Phenylacetyl-CoA + H2O <=> Phenylacetic acid + CoA (R09840, EC 3.1.2.-). Catalysed by acyl-CoA thioesterase: paaI (Hrubri_4065).
Phenylpyruvate <=> L-Phenylalanine. L-Phenylalanine + 2-Oxoglutarate <=> Phenylpyruvate + L-Glutamate (R00694, EC 2.6.1.57, 2.6.1.9). Catalysed by histidinol-phosphate aminotransferase: hisC (Hrubri_4025), hisC (Hrubri_4653); aromatic-amino-acid transaminase: tyrB (Hrubri_3177), tyrB (Hrubri_4343).
D-Phenylalanine => Phenylpyruvate. D-Phenylalanine + H2O + Quinone <=> Phenylpyruvate + Ammonia + Hydroquinone (R01374, EC 1.4.5.1). Catalysed by D-amino-acid dehydrogenase: dadA (Hrubri_0299), dadA (Hrubri_1270), dadA (Hrubri_1567), dadA (Hrubri_2118), dadA (Hrubri_4533), dadA (Hrubri_4703).
Phenylpyruvate => 2-Hydroxyphenylacetate. Phenylpyruvate + Oxygen <=> 2-Hydroxyphenylacetate + CO2 (R01372, EC 1.13.11.27). Catalysed by 4-hydroxyphenylpyruvate dioxygenase: Hrubri_1555, Hrubri_3725.
D-Phenylalanine <=> Phenylpyruvate. D-Phenylalanine + 2-Oxoglutarate <=> Phenylpyruvate + D-Glutamate (R01582, EC 2.6.1.21). Catalysed by D-alanine transaminase: Hrubri_4733.
2-Phenylacetamide => Phenylacetic acid. 2-Phenylacetamide + H2O <=> Phenylacetic acid + Ammonia (R02540, EC 3.5.1.4). Catalysed by amidase: Hrubri_0741, Hrubri_1153, Hrubri_1176, amiE (Hrubri_2717), Hrubri_2876, Hrubri_4662.
L-Phenylalanine => 2-Phenylacetamide. L-Phenylalanine + Oxygen <=> 2-Phenylacetamide + CO2 (R00698, EC 1.11.1.21). Catalysed by catalase-peroxidase: katG (Hrubri_1059).
Phenethylamine <=> Phenylacetaldehyde. Phenethylamine + Oxygen + H2O <=> Phenylacetaldehyde + Ammonia + Hydrogen peroxide (R02613, EC 1.4.3.21). Catalysed by primary-amine oxidase: tynA (Hrubri_2912).
L-Phenylalanine => L-Tyrosine. Tetrahydrobiopterin + L-Phenylalanine + Oxygen <=> Dihydrobiopterin + L-Tyrosine + H2O (R01795, EC 1.14.16.1). Catalysed by phenylalanine-4-hydroxylase: phhA (Hrubri_4203).
